AGORA2 Dorea longicatena ERR1022383: Nucleotide salvage pathway
Organism: Dorea longicatena ERR1022383
4 reactions and 13 genes.

1. Adenine Phosphoribosyltransferase (ADPT), EC 2.4.2.7, 2.4.2.8
   Adenine + 5-Phospho-alpha-D-ribose 1-diphosphate => AMP + Diphosphate  (cytosol)
   Genes: ERR1022383.contigs.RAST.CDS.7538 or ERR1022383.contigs.RAST.CDS.12548 or ERR1022383.contigs.RAST.CDS.9476 or ERR1022383.contigs.RAST.CDS.2112

2. Guanine Phosphoribosyltransferase (GUAPRT), EC 2.4.2.22, 2.4.2.7, 2.4.2.8
   Guanine + 5-Phospho-alpha-D-ribose 1-diphosphate => GMP + Diphosphate  (cytosol)
   Genes: ERR1022383.contigs.RAST.CDS.12783 or ERR1022383.contigs.RAST.CDS.11964 or ERR1022383.contigs.RAST.CDS.16395 or ERR1022383.contigs.RAST.CDS.656 or ERR1022383.contigs.RAST.CDS.2388

3. Hypoxanthine Phosphoribosyltransferase (Hypoxanthine) (HXPRT), EC 2.4.2.8
   Hypoxanthine + 5-Phospho-alpha-D-ribose 1-diphosphate => IMP + Diphosphate  (cytosol)
   Genes: ERR1022383.contigs.RAST.CDS.11964 or ERR1022383.contigs.RAST.CDS.16395 or ERR1022383.contigs.RAST.CDS.656 or ERR1022383.contigs.RAST.CDS.2388 or ERR1022383.contigs.RAST.CDS.12783

4. uracil phosphoribosyltransferase (UPPRT), EC 2.4.2.9
   5-Phospho-alpha-D-ribose 1-diphosphate + uracil => Diphosphate + UMP  (cytosol)
   Genes: unknown gene and (ERR1022383.contigs.RAST.CDS.10213 or ERR1022383.contigs.RAST.CDS.9815 or ERR1022383.contigs.RAST.CDS.766 or ERR1022383.contigs.RAST.CDS.14956)

Genes: ERR1022383.contigs.RAST.CDS.7538, ERR1022383.contigs.RAST.CDS.12548, ERR1022383.contigs.RAST.CDS.9476, ERR1022383.contigs.RAST.CDS.2112, ERR1022383.contigs.RAST.CDS.12783, ERR1022383.contigs.RAST.CDS.11964, ERR1022383.contigs.RAST.CDS.16395, ERR1022383.contigs.RAST.CDS.656, ERR1022383.contigs.RAST.CDS.2388, ERR1022383.contigs.RAST.CDS.10213, ERR1022383.contigs.RAST.CDS.9815, ERR1022383.contigs.RAST.CDS.766, ERR1022383.contigs.RAST.CDS.14956